Pyruvate metabolism in Neiella marina J221
Subsystem of EMBL GEMs Neiella marina J221, a genome-scale metabolic model of Neiella marina J221. It holds 12 reactions and 18 genes.
The model file names no subsystems; reactions are grouped by the subsystem or pathway that their identifiers have in BiGG, VMH, KEGG or MetaCyc, so a group may be only a fragment of its pathway.

1. Acetate kinase, EC 2.7.2.15
   Acetate + ATP <=> Acetyl phosphate + ADP  (cytosol)
   Genes: WP_087505171.1 or WP_087505325.1

2. Phosphotransacetylase, EC 2.3.1.8
   Acetyl-CoA + Phosphate <=> Acetyl phosphate + CoA  (cytosol)
   Genes: WP_087505170.1

3. Acetyl-CoA synthetase, EC 6.2.1.1
   Acetate + ATP + CoA => Acetyl-CoA + AMP + Diphosphate  (cytosol)
   Genes: WP_087505858.1

4. Acetaldehyde dehydrogenase (acetylating), EC 1.2.1.10
   Acetaldehyde + CoA + NAD+ <=> Acetyl-CoA + H+ + NADH  (cytosol)
   Genes: WP_087504879.1

5. Acetaldehyde dehydrogenase
   Acetyl-CoA + 2 H+ + 2 NADH => CoA + Ethanol + 2 NAD+  (cytosol)
   Genes: WP_087504879.1

6. Alcohol dehydrogenase (ethanol), EC 1.1.1.71
   Ethanol + NAD+ <=> Acetaldehyde + H+ + NADH  (cytosol)
   Genes: WP_087504879.1 or WP_087504889.1 or WP_087505033.1 or WP_087506147.1

7. Aldose reductase (acetol)
   Acetol + H+ + NADPH => (S)-Propane-1,2-diol + NADP+  (cytosol)

8. D-Lactaldehyde NAD+ oxidoreductase (glutathione-formylating)
   Reduced glutathione + D-Lactaldehyde + NAD+ <=> H+ + (R)-S-Lactoylglutathione + NADH  (cytosol)
   Genes: WP_087504889.1 or WP_087506147.1

9. D-lactate dehydrogenase, EC 1.1.1.28
   D-Lactate + NAD+ <=> H+ + NADH + Pyruvate  (cytosol)
   Genes: WP_087504276.1

10. Pyruvate formate lyase, EC 2.3.1.54
   CoA + Pyruvate => Acetyl-CoA + Formate  (cytosol)
   Genes: WP_087504414.1 or (WP_087504414.1 and WP_087505174.1) or (WP_087505034.1 and WP_087505864.1) or (WP_087505174.1 and WP_087505175.1) or (WP_087504414.1 and WP_087505174.1 and WP_087505175.1)

11. Sodium transport out via ABC system, EC 3.6.3.15, 3.6.3.7
   ATP [cytosol] + H2O [cytosol] + Sodium [cytosol] => ADP [cytosol] + H+ [cytosol] + Phosphate [cytosol] + Sodium [extracellular space]
   Genes: WP_087504568.1 and WP_087504569.1

12. Oxaloacetate decarboxylase, EC 4.1.1.3
   H+ + Oxaloacetate => CO2 + Pyruvate  (cytosol)
   Genes: WP_087506231.1 or WP_087506846.1

Genes: WP_087504879.1, WP_087505171.1, WP_087505325.1, WP_087505858.1, WP_087504889.1, WP_087505033.1, WP_087506147.1, WP_087504276.1, WP_087504568.1, WP_087504569.1, WP_087506231.1, WP_087506846.1, WP_087504414.1, WP_087505174.1, WP_087505034.1, WP_087505864.1, WP_087505175.1, WP_087505170.1